Gene list: SSB_PROTEIN
Species: Glycine max
Database: PlantGSEA
Description: SSB protein Transcription Factor Gene Family

Genes (7):
Glyma02g16100, Glyma05g07840, Glyma07g15570, Glyma10g03700, Glyma10g29070, Glyma14g08720, Glyma20g38260
